# Biosynthesis of unsaturated fatty acids - Cellulosimicrobium cellulans
KEGG pathway cceu01040
Organism: Cellulosimicrobium cellulans (Prokaryotes > Bacteria > Actinomycetota > Cellulosimicrobium)
Derived from the reference map by orthology, which does not show that the pathway is active here.
Class: Metabolism > Lipid metabolism

Reactions
- (6Z,9Z,12Z,15Z,18Z,21Z)-Tetracosahexaenoyl-CoA => (2E,6Z,9Z,12Z,15Z,18Z,21Z)-Tetracosaheptaenoyl-CoA. (6Z,9Z,12Z,15Z,18Z,21Z)-Tetracosahexaenoyl-CoA + Oxygen <=> (2E,6Z,9Z,12Z,15Z,18Z,21Z)-Tetracosaheptaenoyl-CoA + Hydrogen peroxide (R07934, EC 1.3.3.6). Catalysed by acyl-CoA oxidase: CBR64_11055.
- (6Z,9Z,12Z,15Z,18Z)-Tetracosapentaenoyl-CoA => (2E,6Z,9Z,12Z,15Z,18Z)-Tetracosahexaenoyl-CoA. (6Z,9Z,12Z,15Z,18Z)-Tetracosapentaenoyl-CoA + Oxygen <=> (2E,6Z,9Z,12Z,15Z,18Z)-Tetracosahexaenoyl-CoA + Hydrogen peroxide (R07950, EC 1.3.3.6). Catalysed by acyl-CoA oxidase: CBR64_11055.
- Palmitoyl-CoA => Hexadecanoic acid. Palmitoyl-CoA + H2O <=> CoA + Hexadecanoic acid (R01274, EC 3.1.2.2, 3.1.2.20, 3.1.2.-). Catalysed by acyl-CoA thioesterase I: CBR64_10555, CBR64_02075; acyl-CoA thioesterase II: CBR64_15950.
